EMBL GEMs Comamonas badia DSM 17552: Anaplerotic Reactions
Organism: Comamonas badia DSM 17552
7 reactions and 8 genes.
The model file names no subsystems; reactions are grouped by the subsystem or pathway that their identifiers have in BiGG, VMH, KEGG or MetaCyc, so a group may be only a fragment of its pathway.

reaction | equation | compartment | EC | gene rule | PMID
Isocitrate lyase | Isocitrate -> Glyoxylate + Succinate | cytosol | 4.1.3.1 | WP_024537889.1 | -
Malate synthase | Acetyl-CoA + Glyoxylate + H2O -> CoA + H+ + L-Malate | cytosol | 2.3.3.9 | WP_024538382.1 | -
Malic enzyme (NADP) | L-Malate + NADP+ -> CO2 + NADPH + Pyruvate | cytosol | 1.1.1.40 | WP_024538246.1 or WP_024540018.1 | -
Inorganic diphosphatase | H2O + Diphosphate -> H+ + 2 Phosphate | cytosol | 3.6.1.1 | WP_024537240.1 or WP_024539674.1 | -
Inorganic triphosphatase | H2O + Inorganic triphosphate -> H+ + Phosphate + Diphosphate | cytosol | 3.6.1.25 | WP_024539674.1 | -
Phosphoenolpyruvate carboxylase | CO2 + H2O + Phosphoenolpyruvate -> H+ + Oxaloacetate + Phosphate | cytosol | 4.1.1.31 | WP_024538083.1 | -
Phosphoenolpyruvate carboxykinase | ATP + Oxaloacetate -> ADP + CO2 + Phosphoenolpyruvate | cytosol | 4.1.1.49 | WP_024538488.1 | -